# Protein biosynthesis > ribosome biogenesis > small ribosomal subunit (SSU) > SSU proteome > component RPS3

Organism: Olea europaea
Source: MapMan bin assignment (PLAZA 5.0)

Genes assigned to this bin (2):
- Oeu058723.1
- Oeu049525.1

Identifier: 17.1.3.1.3
Parent bin: Protein biosynthesis > ribosome biogenesis > small ribosomal subunit (SSU) > SSU proteome
